Acetate Metabolism (PW361252)

Organism: Roseburia inulinivorans DSM 16841
Category: Metabolic
Propagated by homology from PW002090

Summary:
The acetate biosynthesis starts with acetyl-CoA reacting with phosphate through a phosphate acetyltransferase resulting in the release of a coenzyme A and an acetyl phosphate. The latter compound in turn reacts with ADP through an acetate kinase resulting in the release of an ATP and an acetate. The acetate reacts with ATP and coenzyme A through an acetyl-CoA synthase resulting in the release of a diphosphate, an AMP and an acetyl-CoA. Acetyl-CoA can be biosynthesized by acetoacetate reacting with an acetyl-CoA through an acetoacetyl-CoA transferase resulting in the release of an acetate and an acetoacetyl-CoA. The acetoacetyl-CoA reacts with an acetyl-CoA acetyltransferase resulting in the release of an coenzyme A and 2 acetyl-CoA

Compounds and other labels in the diagram:
Acetic acid; Acetoacetic acid; Acetoacetyl-CoA; Acetyl-CoA; Acetylphosphate; Adenosine diphosphate; Adenosine monophosphate; Adenosine triphosphate; Coenzyme A; Magnesium; Phosphate; Pyrophosphate

Reactions among these elements:
1. Acetoacetyl-CoA => Coenzyme A + Acetyl-CoA; catalyst: acetyl-CoA acetyltransferase
2. Acetoacetyl-CoA + Coenzyme A <=> 2 Acetyl-CoA; catalyst: acetyl-CoA acetyltransferase, Acetyl-CoA acetyltransferase
3. Acetylphosphate + Adenosine diphosphate => Adenosine triphosphate + Acetic acid; catalyst: acetate kinase